Pathway: Tyrosine metabolism - Pseudoalteromonas spongiae
KEGG pathway pspo00350
Organism: Pseudoalteromonas spongiae (Prokaryotes > Bacteria > other Gammaproteobacteria > Pseudoalteromonas)
Projected from a reference pathway through KEGG orthologs, so not all of it need apply to this organism.
Class: Metabolism > Amino acid metabolism

Tyrosine degradation, tyrosine => homogentisate (module M00044, partly present)
1) L-Tyrosine <=> 3-(4-Hydroxyphenyl)pyruvate. L-Tyrosine + 2-Oxoglutarate <=> 3-(4-Hydroxyphenyl)pyruvate + L-Glutamate (R00734, EC 2.6.1.1, 2.6.1.9). Catalysed by aspartate aminotransferase: aspC (PSPO_a1021); histidinol-phosphate aminotransferase: hisC (PSPO_b0926).
2) 3-(4-Hydroxyphenyl)pyruvate => Homogentisate. 3-(4-Hydroxyphenyl)pyruvate + Oxygen <=> Homogentisate + CO2 (R02521, EC 1.13.11.27). Catalysed by 4-hydroxyphenylpyruvate dioxygenase: hppD (PSPO_a1123).
3) Homogentisate => 4-Maleylacetoacetate. Homogentisate + Oxygen <=> 4-Maleylacetoacetate (R02519, EC 1.13.11.5). Catalysed by homogentisate 1,2-dioxygenase: hmgA (PSPO_b0661).
4) 4-Maleylacetoacetate <=> 4-Fumarylacetoacetate (R03181, EC 5.2.1.2). Catalysed by maleylacetoacetate isomerase: nagL (PSPO_b0660).
5) 4-Fumarylacetoacetate => Acetoacetate + Fumarate. Acetoacetate + Fumarate <=> 4-Fumarylacetoacetate + H2O (R01364, EC 3.7.1.2). Catalysed by fumarylacetoacetase: fahA (PSPO_a1122).

Further reactions
  5-Carboxymethyl-2-hydroxymuconate <=> 5-Carboxy-2-oxohept-3-enedioate (R04379, EC 5.3.3.10). Catalysed by 5-carboxymethyl-2-hydroxymuconate isomerase: hpaF (PSPO_b0546).
  Succinate semialdehyde => Succinate. Succinate semialdehyde + NAD+ + H2O <=> Succinate + NADH + H+ (R00713, EC 1.2.1.16). Catalysed by succinate-semialdehyde dehydrogenase / glutarate-semialdehyde dehydrogenase: gabD (PSPO_a2760).
  Succinate semialdehyde => Succinate. Succinate semialdehyde + NADP+ + H2O <=> Succinate + NADPH + H+ (R00714, EC 1.2.1.16, 1.2.1.79). Catalysed by succinate-semialdehyde dehydrogenase / glutarate-semialdehyde dehydrogenase: gabD.
  3,4-Dihydroxyphenylethyleneglycol <=> 3,4-Dihydroxymandelaldehyde. 3,4-Dihydroxyphenylethyleneglycol + NAD+ <=> 3,4-Dihydroxymandelaldehyde + NADH + H+ (R04880, EC 1.1.1.1). Catalysed by S-(hydroxymethyl)glutathione dehydrogenase / alcohol dehydrogenase: frmA (PSPO_b1562); alcohol dehydrogenase: yiaY (PSPO_b1395).
